Organism: Stomatobaculum F0698, genome GCF_030644385.1 (Clostridia); 4 of 8 orthologous groups of one pathway present.

- PlsC, 1-acyl-sn-glycerol-3-phosphate acyltransferase (COG0204; EC 2.3.1.51): QU660_RS08175 (WP_304946031.1, 249 aa)
- CdsA, CDP-diglyceride synthetase (COG0575; EC 2.7.7.41): QU660_RS03980 (WP_304947033.1, 282 aa)
- Cls, Phosphatidylserine/phosphatidylglycerophosphate/cardiolipin synthase (COG1502; EC 2.7.8.8): QU660_RS06570 (WP_304945735.1, 520 aa)
- PgsA, Phosphatidylglycerophosphate synthase (COG0558; EC 2.7.8.5): QU660_RS04720 (WP_304947226.1, 181 aa)
Not found in this genome: PlsB (COG2937), Psd (COG0688), PgpA (COG1267), PgpB (COG0671)

Pathway or system: Phospholipid biosynthesis.
